A KEGG organism pathway
Organism: Streptomyces changanensis (Prokaryotes > Bacteria > Actinomycetota > Streptomyces)
Derived from the reference map by orthology, which does not show that the pathway is active here.

Genes
NRO40_08000: N-acetylmuramoyl-L-alanine amidase [K01448; EC 3.5.1.28]
NRO40_14755: peptidylprolyl isomerase [K03767; EC 5.2.1.8]

The pathway described above: Cationic antimicrobial peptide (CAMP) resistance - Streptomyces changanensis
KEGG pathway schg01503
Class: Human Diseases > Drug resistance: antimicrobial
